# RNA processing > pre-mRNA splicing > U2-type-intron-specific major spliceosome > U1 small nuclear ribonucleoprotein particle (snRNP) > accessory protein activities > pre-mRNA-processing protein (PRP40A/B)

Organism: Oryza brachyantha
Source: MapMan bin assignment (PLAZA 5.0)

Genes assigned to this bin (1):
- LOC102699723 (pre-mRNA-processing protein 40A)

Identifier: 16.2.1.1.5.4
Parent bin: RNA processing > pre-mRNA splicing > U2-type-intron-specific major spliceosome > U1 small nuclear ribonucleoprotein particle (snRNP) > accessory protein activities
